AGORA2 Mycobacterium abscessus subsp bolletii BD: ROS detoxification
Organism: Mycobacterium abscessus subsp bolletii BD
3 reactions and 11 genes.
Reactions are grouped by the subsystem they have in other AGORA2 strains.

1. Superoxide Dismutase (SPODM), EC 1.15.1.1
   2 H+ + 2 superoxide => Hydrogen peroxide + O2  (cytoplasm)
   Genes: Mycobacterium_abscessus_subsp_bolletii_BD__.RAST.CDS.4303 or Mycobacterium_abscessus_subsp_bolletii_BD__.RAST.CDS.4071

2. hydrogen peroxide reductase (thioredoxin) (THIORDXi), EC 1.11.1.7
   Hydrogen peroxide + Reduced thioredoxin => 2 H2O + Oxidized thioredoxin  (cytoplasm)
   Genes: Mycobacterium_abscessus_subsp_bolletii_BD__.RAST.CDS.2630 or Mycobacterium_abscessus_subsp_bolletii_BD__.RAST.CDS.691

3. Hydrogen-Peroxide:Hydrogen-Peroxide Oxidoreductase Ec:1.11.1.6 (r0010)
   2 Hydrogen peroxide => 2 H2O + O2  (cytoplasm)
   Genes: Mycobacterium_abscessus_subsp_bolletii_BD__.RAST.CDS.2423 or Mycobacterium_abscessus_subsp_bolletii_BD__.RAST.CDS.3986 or Mycobacterium_abscessus_subsp_bolletii_BD__.RAST.CDS.1778 or Mycobacterium_abscessus_subsp_bolletii_BD__.RAST.CDS.3938 or Mycobacterium_abscessus_subsp_bolletii_BD__.RAST.CDS.3988 or Mycobacterium_abscessus_subsp_bolletii_BD__.RAST.CDS.336 or Mycobacterium_abscessus_subsp_bolletii_BD__.RAST.CDS.2349